MapMan bin: Coenzyme metabolism > iron-sulfur cluster assembly machinery > mitochondrial ISC system > assembly phase > adrenodoxin oxidoreductase
Species: Medicago truncatula
Database: MapMan bin assignment (PLAZA 5.0)
Identifier: 7.11.2.1.6
Parent bin: Coenzyme metabolism > iron-sulfur cluster assembly machinery > mitochondrial ISC system > assembly phase

Genes assigned to this bin (1):
- Medtr8g103060
